Organism: Dipodomys ordii. Proteins placed by automatic annotation (unreviewed entries).

Member: cholesterol monooxygenase (side-chain-cleaving) (EC 1.14.15.6). Genes: LOC105982351 (A0A1S3ESJ1)
  6 reduced [adrenodoxin] + cholesterol + 3 O2 + 6 H(+) = 4-methylpentanal + pregnenolone + 6 oxidized [adrenodoxin] + 4 H2O [RHEA:35739]
  (22R)-hydroxycholesterol + 2 reduced [adrenodoxin] + O2 + 2 H(+) = (20R,22R)-20,22-dihydroxycholesterol + 2 oxidized [adrenodoxin] + H2O [RHEA:34339]
  (20R,22R)-20,22-dihydroxycholesterol + 2 reduced [adrenodoxin] + O2 + 2 H(+) = 4-methylpentanal + pregnenolone + 2 oxidized [adrenodoxin] + 2 H2O [RHEA:34343]
  2 reduced [adrenodoxin] + cholesterol + O2 + 2 H(+) = (22R)-hydroxycholesterol + 2 oxidized [adrenodoxin] + H2O [RHEA:34335]

Pathway: C21-steroid hormone metabolism (lipid metabolism) in Dipodomys ordii.
